Organism: Treponema saccharophilum DSM 2985. Proteins placed by automatic annotation (unreviewed entries).

Sub-pathway: CoA from (R)-pantothenate
Step 1 of 5: pantothenate kinase (EC 2.7.1.33). Genes: coaX (TresaDRAFT_2229, H7EI55)
  (R)-pantothenate + ATP = (R)-4'-phosphopantothenate + ADP + H(+) [RHEA:16373]
Step 3 of 5: phosphopantothenoylcysteine decarboxylase (EC 4.1.1.36); phosphopantothenate--cysteine ligase (CTP) (EC 6.3.2.5). Genes: coaBC (TresaDRAFT_0788, H7ENN5)
  N-[(R)-4-phosphopantothenoyl]-L-cysteine + H(+) = (R)-4'-phosphopantetheine + CO2 [RHEA:16793]
  (R)-4'-phosphopantothenate + L-cysteine + CTP = N-[(R)-4-phosphopantothenoyl]-L-cysteine + CMP + diphosphate + H(+) [RHEA:19397]
Step 4 of 5: pantetheine-phosphate adenylyltransferase (EC 2.7.7.3). Genes: coaD (TresaDRAFT_0248, H7EPE2)
  (R)-4'-phosphopantetheine + ATP + H(+) = 3'-dephospho-CoA + diphosphate [RHEA:19801]
Step 5 of 5: dephospho-CoA kinase (EC 2.7.1.24). Genes: coaE (TresaDRAFT_0850, H7EMW1)
  3'-dephospho-CoA + ATP = ADP + CoA + H(+) [RHEA:18245]

Pathway: coenzyme A biosynthesis (cofactor biosynthesis) in Treponema saccharophilum DSM 2985.
